Fatty acid synthesis in Gemella sanguinis ATCC700632
Subsystem of AGORA2 Gemella sanguinis ATCC700632, a genome-scale metabolic model of Gemella sanguinis ATCC700632, version 2.01. It holds 50 reactions.
Reactions are grouped by the subsystem they have in other AGORA2 strains.

reaction | equation | compartment | EC | gene rule | PMID
3-methylbutanoyl-ACPmalonyl-[acyl-carrier-protein] C-acyltransferase (decarboxylating) | 3-methylbutanoyl-ACP,isovaleryl-ACP + proton + Malonyl-[acyl-carrier protein] → 5-methyl-3-oxo-hexanoyl-ACP + acyl carrier protein + Carbon dioxide | cytoplasm | 2.3.1.41 | - | -
5-methyl-3-oxo-hexanoyl-ACPNADP+ oxidoreductase | 5-methyl-3-oxo-hexanoyl-ACP + proton + Nicotinamide adenine dinucleotide phosphate - reduced ⇌ 5-methyl-3-hydroxy-hexanoyl-ACP + Nicotinamide adenine dinucleotide phosphate | cytoplasm | 1.1.1.100 | - | -
5-methyl-3-hydroxy-hexanoyl-ACP hydro-lyase | 5-methyl-3-hydroxy-hexanoyl-ACP → 5-methyl-trans-hex-2-enoyl-ACP + Water | cytoplasm | 4.2.1.59 | - | -
5-methyl-trans-hex-2-enoyl-ACPNAD+ oxidoreductase (A-specific) | 5-methyl-trans-hex-2-enoyl-ACP + proton + Nicotinamide adenine dinucleotide - reduced → 5-methyl-hexanoyl-ACP + Nicotinamide adenine dinucleotide | cytoplasm | 1.3.1.9 | - | -
5-methyl-hexanoyl-ACPmalonyl-[acyl-carrier-protein] C-acyltransferase (decarboxylating) | 5-methyl-hexanoyl-ACP + proton + Malonyl-[acyl-carrier protein] → 7-methyl-3-oxo-octanoyl-ACP + acyl carrier protein + Carbon dioxide | cytoplasm | 2.3.1.41 | - | -
7-methyl-3-oxo-octanoyl-ACPNADP+ oxidoreductase | 7-methyl-3-oxo-octanoyl-ACP + proton + Nicotinamide adenine dinucleotide phosphate - reduced ⇌ 7-methyl-3-hydroxy-octanoyl-ACP + Nicotinamide adenine dinucleotide phosphate | cytoplasm | 1.1.1.100 | - | -
7-methyl-3-hydroxy-octanoyl-ACP hydro-lyase | 7-methyl-3-hydroxy-octanoyl-ACP → 7-methyl-trans-oct-2-enoyl-ACP + Water | cytoplasm | 4.2.1.59 | - | -
7-methyl-trans-oct-2-enoyl-ACPNAD+ oxidoreductase (A-specific) | 7-methyl-trans-oct-2-enoyl-ACP + proton + Nicotinamide adenine dinucleotide - reduced → 7-methyl-octanoyl-ACP + Nicotinamide adenine dinucleotide | cytoplasm | 1.3.1.9 | - | -
7-methyl-octanoyl-ACPmalonyl-[acyl-carrier-protein] C-acyltransferase (decarboxylating) | 7-methyl-octanoyl-ACP + proton + Malonyl-[acyl-carrier protein] → 9-methyl-3-oxo-decanoyl-ACP + acyl carrier protein + Carbon dioxide | cytoplasm | 2.3.1.41 | - | -
9-methyl-3-oxo-decanoyl-ACPNADP+ oxidoreductase | 9-methyl-3-oxo-decanoyl-ACP + proton + Nicotinamide adenine dinucleotide phosphate - reduced ⇌ 9-methyl-3-hydroxy-decanoyl-ACP + Nicotinamide adenine dinucleotide phosphate | cytoplasm | 1.1.1.100 | - | -
9-methyl-3-hydroxy-decanoyl-ACP hydro-lyase | 9-methyl-3-hydroxy-decanoyl-ACP → 9-methyl-trans-dec-2-enoyl-ACP + Water | cytoplasm | 4.2.1.59 | - | -
9-methyl-trans-dec-2-enoyl-ACPNAD+ oxidoreductase (A-specific) | 9-methyl-trans-dec-2-enoyl-ACP + proton + Nicotinamide adenine dinucleotide - reduced → 9-methyl-decanoyl-ACP + Nicotinamide adenine dinucleotide | cytoplasm | 1.3.1.9 | - | -
9-methyl-decanoyl-ACPmalonyl-[acyl-carrier-protein] C-acyltransferase (decarboxylating) | 9-methyl-decanoyl-ACP + proton + Malonyl-[acyl-carrier protein] → 11-methyl-3-oxo-dodecanoyl-ACP + acyl carrier protein + Carbon dioxide | cytoplasm | 2.3.1.41 | - | -
11-methyl-3-oxo-dodecanoyl-ACPNADP+ oxidoreductase | 11-methyl-3-oxo-dodecanoyl-ACP + proton + Nicotinamide adenine dinucleotide phosphate - reduced ⇌ 11-methyl-3-hydroxy-dodecanoyl-ACP + Nicotinamide adenine dinucleotide phosphate | cytoplasm | 1.1.1.100 | - | -
11-methyl-3-hydroxy-dodecanoyl-ACP hydro-lyase | 11-methyl-3-hydroxy-dodecanoyl-ACP → 11-methyl-trans-dodec-2-enoyl-ACP + Water | cytoplasm | 4.2.1.59 | - | -
11-methyl-trans-dodec-2-enoyl-ACPNAD+ oxidoreductase (A-specific) | 11-methyl-trans-dodec-2-enoyl-ACP + proton + Nicotinamide adenine dinucleotide - reduced → 11-methyl-dodecanoyl-ACP + Nicotinamide adenine dinucleotide | cytoplasm | 1.3.1.9 | - | -
11-methyl-dodecanoyl-ACPmalonyl-[acyl-carrier-protein] C-acyltransferase (decarboxylating) | 11-methyl-dodecanoyl-ACP + proton + Malonyl-[acyl-carrier protein] → 13-methyl-3-oxo-tetra-decanoyl-ACP + acyl carrier protein + Carbon dioxide | cytoplasm | 2.3.1.41 | - | -
13-methyl-3-oxo-tetra-decanoyl-ACPNADP+ oxidoreductase | 13-methyl-3-oxo-tetra-decanoyl-ACP + proton + Nicotinamide adenine dinucleotide phosphate - reduced ⇌ 13-methyl-3-hydroxy-tetra-decanoyl-ACP + Nicotinamide adenine dinucleotide phosphate | cytoplasm | 1.1.1.100 | - | -
13-methyl-3-hydroxy-tetra-decanoyl-ACP hydro-lyase | 13-methyl-3-hydroxy-tetra-decanoyl-ACP → 13-methyl-trans-tetra-dec-2-enoyl-ACP + Water | cytoplasm | 4.2.1.59 | - | -
13mtmrs2eACP[c][e]:nad[c]P+ oxidoreductase (A-specific) | 13-methyl-trans-tetra-dec-2-enoyl-ACP + proton + Nicotinamide adenine dinucleotide phosphate - reduced → 13-methyl-tetra-decanoyl-ACP + Nicotinamide adenine dinucleotide phosphate | cytoplasm | 1.3.1.10 | - | -
13-methyl-tetra-decanoyl-ACPmalonyl-[acyl-carrier-protein] C-acyltransferase (decarboxylating) | 13-methyl-tetra-decanoyl-ACP + proton + Malonyl-[acyl-carrier protein] → 15-methyl-3-oxo-hexa-decanoyl-ACP + acyl carrier protein + Carbon dioxide | cytoplasm | 2.3.1.41 | - | -
15-methyl-3-oxo-hexa-decanoyl-ACPNADP+ oxidoreductase | 15-methyl-3-oxo-hexa-decanoyl-ACP + proton + Nicotinamide adenine dinucleotide phosphate - reduced ⇌ 15-methyl-3-hydroxy-hexa-decanoyl-ACP + Nicotinamide adenine dinucleotide phosphate | cytoplasm | 1.1.1.100 | - | -
15-methyl-3-hydroxy-hexa-decanoyl-ACP hydro-lyase | 15-methyl-3-hydroxy-hexa-decanoyl-ACP → 15-methyl-trans-hexa-dec-2-enoyl-ACP + Water | cytoplasm | 4.2.1.59 | - | -
15-methyl-trans-hexa-dec-2-enoyl-ACPNAD+ oxidoreductase (A-specific) | 15-methyl-trans-hexa-dec-2-enoyl-ACP + proton + Nicotinamide adenine dinucleotide - reduced → 15-methyl-hexa-decanoyl-ACP + Nicotinamide adenine dinucleotide | cytoplasm | 1.3.1.9 | - | -
acyl-[acyl-carrier-protein] synthetase  (n-C18:0) | acyl carrier protein + ATP + octadecanoate (n-C18:0) → AMP + Octadecanoyl-ACP (n-C18:0ACP) + Diphosphate | cytoplasm | 6.2.1.20 | - | -
4-methyl-3-oxo-hexanoyl-ACPmalonyl-[acyl-carrier-protein] C-acyltransferase (decarboxylating) | 2-methylbutanoyl-ACP,2-methylbutyryl-ACP + proton + Malonyl-[acyl-carrier protein] → 4-methyl-3-oxo-hexanoyl-ACP + acyl carrier protein + Carbon dioxide | cytoplasm | 2.3.1.41 | - | -
4-methyl-3-oxo-hexanoyl-ACPNADP+ oxidoreductase | 4-methyl-3-oxo-hexanoyl-ACP + proton + Nicotinamide adenine dinucleotide phosphate - reduced ⇌ 4-methyl-3-hydroxy-hexanoyl-ACP + Nicotinamide adenine dinucleotide phosphate | cytoplasm | 1.1.1.100 | - | -
4-methyl-3-hydroxy-hexanoyl-ACP hydro-lyase | 4-methyl-3-hydroxy-hexanoyl-ACP → 4-methyl-trans-hex-2-enoyl-ACP + Water | cytoplasm | 4.2.1.59 | - | -
4-methyl-trans-hex-2-enoyl-ACPNAD+ oxidoreductase (A-specific) | 4-methyl-trans-hex-2-enoyl-ACP + proton + Nicotinamide adenine dinucleotide - reduced → 4-methyl-hexanoyl-ACP + Nicotinamide adenine dinucleotide | cytoplasm | 1.3.1.9 | - | -
4-methyl-hexanoyl-ACPmalonyl-[acyl-carrier-protein] C-acyltransferase (decarboxylating) | 4-methyl-hexanoyl-ACP + proton + Malonyl-[acyl-carrier protein] → 6-methyl-3-oxo-octanoyl-ACP + acyl carrier protein + Carbon dioxide | cytoplasm | 2.3.1.41 | - | -
6-methyl-3-oxo-octanoyl-ACPNADP+ oxidoreductase | 6-methyl-3-oxo-octanoyl-ACP + proton + Nicotinamide adenine dinucleotide phosphate - reduced ⇌ 6-methyl-3-hydroxy-octanoyl-ACP + Nicotinamide adenine dinucleotide phosphate | cytoplasm | 1.1.1.100 | - | -
6-methyl-3-hydroxy-octanoyl-ACP hydro-lyase | 6-methyl-3-hydroxy-octanoyl-ACP → 6-methyl-trans-oct-2-enoyl-ACP + Water | cytoplasm | 4.2.1.59 | - | -
6-methyl-trans-oct-2-enoyl-ACPNAD+ oxidoreductase (A-specific) | 6-methyl-trans-oct-2-enoyl-ACP + proton + Nicotinamide adenine dinucleotide - reduced → 6-methyl-octanoyl-ACP + Nicotinamide adenine dinucleotide | cytoplasm | 1.3.1.9 | - | -
6-methyl-octanoyl-ACPmalonyl-[acyl-carrier-protein] C-acyltransferase (decarboxylating) | 6-methyl-octanoyl-ACP + proton + Malonyl-[acyl-carrier protein] → 8-methyl-3-oxo-decanoyl-ACP + acyl carrier protein + Carbon dioxide | cytoplasm | 2.3.1.41 | - | -
8-methyl-3-oxo-decanoyl-ACPNADP+ oxidoreductase | 8-methyl-3-oxo-decanoyl-ACP + proton + Nicotinamide adenine dinucleotide phosphate - reduced ⇌ 8-methyl-3-hydroxy-decanoyl-ACP + Nicotinamide adenine dinucleotide phosphate | cytoplasm | 1.1.1.100 | - | -
8-methyl-3-hydroxy-decanoyl-ACP hydro-lyase | 8-methyl-3-hydroxy-decanoyl-ACP → 8-methyl-trans-dec-2-enoyl-ACP + Water | cytoplasm | 4.2.1.59 | - | -
8-methyl-trans-dec-2-enoyl-ACPNAD+ oxidoreductase (A-specific) | 8-methyl-trans-dec-2-enoyl-ACP + proton + Nicotinamide adenine dinucleotide - reduced → 8-methyl-decanoyl-ACP + Nicotinamide adenine dinucleotide | cytoplasm | 1.3.1.9 | - | -
8-methyl-decanoyl-ACPmalonyl-[acyl-carrier-protein] C-acyltransferase (decarboxylating) | 8-methyl-decanoyl-ACP + proton + Malonyl-[acyl-carrier protein] → 10-methyl-3-oxo-dodecanoyl-ACP + acyl carrier protein + Carbon dioxide | cytoplasm | 2.3.1.41 | - | -
10-methyl-3-oxo-dodecanoyl-ACPNADP+ oxidoreductase | 10-methyl-3-oxo-dodecanoyl-ACP + proton + Nicotinamide adenine dinucleotide phosphate - reduced ⇌ 10-methyl-3-hydroxy-dodecanoyl-ACP + Nicotinamide adenine dinucleotide phosphate | cytoplasm | 1.1.1.100 | - | -
10-methyl-3-hydroxy-dodecanoyl-ACP hydro-lyase | 10-methyl-3-hydroxy-dodecanoyl-ACP → 10-methyl-trans-dodec-2-enoyl-ACP + Water | cytoplasm | 4.2.1.59 | - | -
10mtddec2eACP[c][e]:nad[c]P+ oxidoreductase (A-specific) | 10-methyl-trans-dodec-2-enoyl-ACP + proton + Nicotinamide adenine dinucleotide phosphate - reduced → 10-methyl-dodecanoyl-ACP + Nicotinamide adenine dinucleotide phosphate | cytoplasm | 1.3.1.10 | - | -
10-methyl-dodecanoyl-ACPmalonyl-[acyl-carrier-protein] C-acyltransferase (decarboxylating) | 10-methyl-dodecanoyl-ACP + proton + Malonyl-[acyl-carrier protein] → 12-methyl-3-oxo-tetra-decanoyl-ACP + acyl carrier protein + Carbon dioxide | cytoplasm | 2.3.1.41 | - | -
12-methyl-3-oxo-tetra-decanoyl-ACPNADP+ oxidoreductase | 12-methyl-3-oxo-tetra-decanoyl-ACP + proton + Nicotinamide adenine dinucleotide phosphate - reduced ⇌ 12-methyl-3-hydroxy-tetra-decanoyl-ACP + Nicotinamide adenine dinucleotide phosphate | cytoplasm | 1.1.1.100 | - | -
12-methyl-3-hydroxy-tetra-decanoyl-ACP hydro-lyase | 12-methyl-3-hydroxy-tetra-decanoyl-ACP → 12-methyl-trans-tetra-dec-2-enoyl-ACP + Water | cytoplasm | 4.2.1.59 | - | -
12mtmrs2eACP[c][e]:nad[c]P+ oxidoreductase (A-specific) | 12-methyl-trans-tetra-dec-2-enoyl-ACP + proton + Nicotinamide adenine dinucleotide phosphate - reduced → 12-methyl-tetra-decanoyl-ACP + Nicotinamide adenine dinucleotide phosphate | cytoplasm | 1.3.1.10 | - | -
12-methyl-tetra-decanoyl-ACPmalonyl-[acyl-carrier-protein] C-acyltransferase (decarboxylating) | 12-methyl-tetra-decanoyl-ACP + proton + Malonyl-[acyl-carrier protein] → 14-methyl-3-oxo-hexa-decanoyl-ACP + acyl carrier protein + Carbon dioxide | cytoplasm | 2.3.1.41 | - | -
14-methyl-3-oxo-hexa-decanoyl-ACPNADP+ oxidoreductase | 14-methyl-3-oxo-hexa-decanoyl-ACP + proton + Nicotinamide adenine dinucleotide phosphate - reduced ⇌ 14-methyl-3-hydroxy-hexa-decanoyl-ACP + Nicotinamide adenine dinucleotide phosphate | cytoplasm | 1.1.1.100 | - | -
14-methyl-3-hydroxy-hexa-decanoyl-ACP hydro-lyase | 14-methyl-3-hydroxy-hexa-decanoyl-ACP → 14-methyl-trans-hexa-dec-2-enoyl-ACP + Water | cytoplasm | 4.2.1.59 | - | -
14mtpalm2eACP[c][e]:nad[c]P+ oxidoreductase (A-specific) | 14-methyl-trans-hexa-dec-2-enoyl-ACP + proton + Nicotinamide adenine dinucleotide phosphate - reduced → 14-methyl-hexa-decanoyl-ACP + Nicotinamide adenine dinucleotide phosphate | cytoplasm | 1.3.1.10 | - | -
enoyl-[acyl-carrier-protein] reductase (NADH) (n-C12:1) | proton + Nicotinamide adenine dinucleotide - reduced + trans-3-cis-5-dodecenoyl-[acyl-carrier protein] → cis-dodec-5-enoyl-[acyl-carrier protein] (n-C12:1) + Nicotinamide adenine dinucleotide | cytoplasm | 1.3.1.9 | - | -